# Protein biosynthesis > ribosome biogenesis > large ribosomal subunit (LSU) > LSU processome > pre-60S ribosomal subunit nuclear assembly > regulatory GTPase (NUG2)

Organism: Cardamine hirsuta
Source: MapMan bin assignment (PLAZA 5.0)

Genes assigned to this bin (1):
- CARHR043180

Identifier: 17.1.2.2.1.15
Parent bin: Protein biosynthesis > ribosome biogenesis > large ribosomal subunit (LSU) > LSU processome > pre-60S ribosomal subunit nuclear assembly
